EMBL GEMs Planifilum fulgidum DSM 44945: Reactions with no subsystem
Organism: Planifilum fulgidum DSM 44945
18 reactions and 16 genes.

1. Cysteine transaminase irreversible (CYSTAi), EC 2.6.1.3
   L-Glutamate + Mercaptopyruvate -> 2-Oxoglutarate + L-Cysteine  (cytosol)

2. Cysteine lyase (nadph) (CYSLY3)
   L-Cysteine + H+ + NADPH -> L-Alanine + Hydrogen sulfide + NADP+  (cytosol)
   Genes: WP_092036072.1

3. Biomass reaction (Growth)
   0.000215957 10-Formyltetrahydrofolate + 0.497466 L-Alanine + 0.000215957 S-Adenosyl-L-methionine + 0.286451 L-Arginine + 0.233442 L-Asparagine + 0.233442 L-Aspartate + 52.4155 ATP + 0.00504062 Calcium + 0.00504062 Chloride + 0.000557809 CoA + 9.68419e-05 Co2+ + 0.129292 CTP + 0.000686609 Cu2+ + 0.0886878 L-Cysteine + 0.0253397 DATP + 0.0261638 DCTP + 0.0261638 DGTP + 0.0253397 DTTP + 0.000215957 FAD + 0.00650293 Fe2+ + 0.00756142 Fe3+ + 0.254849 L-Glutamine + 0.254849 L-Glutamate + 0.59329 Glycine + 0.208303 GTP + 47.0666 H2O + 0.0917461 L-Histidine + 0.281354 L-Isoleucine + 0.189029 Potassium + 0.436303 L-Leucine + 0.332324 L-Lysine + 0.148832 L-Methionine + 0.00840103 Magnesium + 0.000215957 5,10-Methylenetetrahydrofolate + 0.000669178 Mn2+ + 9.68419e-05 Menaquinol 8 + 0.00177318 NAD+ + 0.000432883 NADP+ + 0.179414 L-Phenylalanine + 0.214074 L-Proline + 0.000215957 Pyridoxal 5'-phosphate + 0.000215957 Riboflavin + 0.208977 L-Serine + 0.004201 Sulfate + 0.000215957 5,6,7,8-Tetrahydrofolate + 0.000215957 Thiamine diphosphate + 0.245675 L-Threonine + 0.0550478 L-Tryptophan + 0.133541 L-Tyrosine + 0.0968419 Undecaprenyl-diphospho-N-acetylmuramoyl-(N-acetylglucosamine)-L-ala-D-glu-meso-2,6-diaminopimeloyl-D-ala-D-ala + 0.139553 UTP + 0.409798 L-Valine + 0.000330231 Zinc -> 52.2462 ADP + 52.2462 H+ + 52.242 Phosphate + 0.749462 Diphosphate  (cytosol)

4. SCYSSL (SCYSSL_1)
   2 Reduced glutathione + S-Sulfo-L-cysteine <-> L-Cysteine + Oxidized glutathione + H+ + Sulfite  (cytosol)

5. O succinylhomoserine lyase  L cysteine (SHSL1_1)
   L-Cysteine + O-Succinyl-L-homoserine -> H+ + Succinate + L Cystathionine  (cytosol)
   Genes: WP_092035631.1

6. Cystathionine g lyase (CYSTGL_1)
   H2O + L Cystathionine -> 2-Oxobutanoate + L-Cysteine + Ammonium  (cytosol)
   Genes: WP_092038287.1

7. Cystathionine b lyase (CYSTL_1)
   H2O + L Cystathionine -> L-Homocysteine + Ammonium + Pyruvate  (cytosol)
   Genes: WP_092035630.1

8. Cystathionine b synthase (CYSTS_2)
   L-Homocysteine + L-Serine -> H2O + L Cystathionine  (cytosol)
   Genes: WP_092038285.1

9. 3 hydroxyacyl CoA dehydratase  3 hydroxydodecanoyl CoA (ECOAH5_2)
   (S)-3-Hydroxydodecanoyl-CoA <-> H2O + Trans Dodec 2 enoyl CoA  (cytosol)
   Genes: WP_092035830.1 or WP_092041662.1

10. Glutathione peroxidase (GTHPe_1)
   Oxidized glutathione + 2 H2O <-> 2 Reduced glutathione + Hydrogen peroxide  (extracellular space)
   Genes: WP_092035517.1

11. 3 hydroxyacyl CoA dehydrogenase  acetoacetyl CoA (HACD1_2)
   Acetoacetyl-CoA + H+ + NADH <-> NAD+ + S 3 Hydroxybutyryl CoA  (cytosol)
   Genes: WP_092036182.1 or WP_092039009.1

12. 3 hydroxyacyl CoA dehydratase  3 hydroxybutanoyl CoA (ECOAH1_2)
   S 3 Hydroxybutyryl CoA <-> Crotonoyl-CoA + H2O  (cytosol)
   Genes: WP_092035830.1 or WP_092041662.1

13. Hydroxymethylglutaryl CoA synthase (ir) (HMGCOASi), EC 2.3.3.10
   Acetoacetyl-CoA + Acetyl-CoA + H2O -> CoA + H+ + Hydroxymethylglutaryl CoA  (cytosol)

14. IMP cyclohydrolase (ICH), EC 3.5.4.10
   5-Formamido-1-(5-phospho-D-ribosyl)imidazole-4-carboxamide -> H2O + IMP  (cytosol)
   Genes: WP_092035674.1

15. Acetohydroxy acid isomeroreductase (KARA1i), EC 1.1.1.86
   (S)-2-Acetolactate + H+ + NADPH -> (R)-2,3-Dihydroxy-3-methylbutanoate + NADP+  (cytosol)
   Genes: WP_092036767.1

16. Nicotinate phosphoribosyltransferase (NCTPPRT)
   Nicotinate D-ribonucleotide + Diphosphate <-> H+ + Nicotinate + 5-Phospho-alpha-D-ribose 1-diphosphate  (cytosol)
   Genes: WP_092040867.1

17. Phosphoglycerate kinase (PGK_1)
   3-Phospho-D-glyceroyl phosphate + ADP <-> 3-Phospho-D-glycerate + ATP  (cytosol)
   Genes: WP_092037611.1

18. Phosphoglycerate mutase (PGM_1), EC 5.4.2.12
   3-Phospho-D-glycerate <-> D-Glycerate 2-phosphate  (cytosol)
   Genes: WP_092037332.1 or WP_092037484.1